Glutathione biosynthesis in Paracoccus suum

Class: Sulfur metabolism. Proteins placed by automatic annotation (unreviewed entries).

Sub-pathway: glutathione from L-cysteine and L-glutamate
Step 2 of 2: glutathione synthase (EC 6.3.2.3). Genes: gshB (DRW48_02145, A0A344PGZ6)
  gamma-L-glutamyl-L-cysteine + glycine + ATP = glutathione + ADP + phosphate + H(+) [RHEA:13557]
